EMBL GEMs Streptomyces rimosus subsp rimosus NRRL ISP 5260: Tyrosine, Tryptophan, and Phenylalanine Metabolism
Organism: Streptomyces rimosus subsp rimosus NRRL ISP 5260
20 reactions and 33 genes.
The model file names no subsystems; reactions are grouped by the subsystem or pathway that their identifiers have in BiGG, VMH, KEGG or MetaCyc, so a group may be only a fragment of its pathway.

1. 3-deoxy-D-arabino-heptulosonate 7-phosphate synthetase, EC 2.5.1.54
   D-Erythrose 4-phosphate + H2O + Phosphoenolpyruvate -> 2-Dehydro-3-deoxy-D-arabino-heptonate 7-phosphate + Phosphate  (cytosol)
   Genes: WP_003983708.1 or WP_003986822.1

2. 3-dehydroquinate synthase, EC 4.2.3.4
   2-Dehydro-3-deoxy-D-arabino-heptonate 7-phosphate -> 3-Dehydroquinate + Phosphate  (cytosol)
   Genes: WP_003984693.1 or WP_078587004.1

3. 3-dehydroquinate dehydratase, irreversible, EC 4.2.1.10
   3-Dehydroquinate -> 3-Dehydroshikimate + H2O  (cytosol)
   Genes: WP_003984176.1 or WP_003984694.1

4. Shikimate dehydrogenase, EC 1.1.1.282
   3-Dehydroshikimate + H+ + NADPH <-> NADP+ + Shikimate  (cytosol)
   Genes: WP_003984690.1

5. Shikimate kinase, EC 2.7.1.71
   ATP + Shikimate -> ADP + H+ + Shikimate 5-phosphate  (cytosol)
   Genes: WP_003984692.1

6. 3-phosphoshikimate 1-carboxyvinyltransferase, EC 2.5.1.19
   Phosphoenolpyruvate + Shikimate 5-phosphate <-> 5-O-(1-Carboxyvinyl)-3-phosphoshikimate + Phosphate  (cytosol)
   Genes: WP_003983260.1 or WP_003985608.1

7. Chorismate synthase, EC 4.2.3.5
   5-O-(1-Carboxyvinyl)-3-phosphoshikimate -> Chorismate + Phosphate  (cytosol)
   Genes: WP_003984691.1

8. Anthranilate synthase, EC 4.1.3.27
   Chorismate + L-Glutamine -> Anthranilate + L-Glutamate + H+ + Pyruvate  (cytosol)
   Genes: WP_003984400.1 or WP_003985324.1 or WP_003985919.1 or WP_003986453.1 or (WP_003985919.1 and WP_003986453.1) or (WP_003985919.1 and WP_030181829.1)

9. Anthranilate phosphoribosyltransferase, EC 2.4.2.18
   Anthranilate + 5-Phospho-alpha-D-ribose 1-diphosphate -> Diphosphate + N-(5-Phospho-D-ribosyl)anthranilate  (cytosol)
   Genes: WP_003982408.1 or WP_003985919.1 or WP_003986453.1

10. Phosphoribosylanthranilate isomerase (irreversible), EC 5.3.1.24
   N-(5-Phospho-D-ribosyl)anthranilate -> 1-(2-Carboxyphenylamino)-1-deoxy-D-ribulose 5-phosphate  (cytosol)
   Genes: WP_003984415.1

11. Indole-3-glycerol-phosphate synthase, EC 4.1.1.48
   1-(2-Carboxyphenylamino)-1-deoxy-D-ribulose 5-phosphate + H+ -> C'-(3-Indolyl)-glycerol 3-phosphate + CO2 + H2O  (cytosol)
   Genes: WP_003984396.1

12. Tryptophan synthase (indoleglycerol phosphate), EC 4.2.1.20
   C'-(3-Indolyl)-glycerol 3-phosphate + L-Serine -> Glyceraldehyde 3-phosphate + H2O + L-Tryptophan  (cytosol)
   Genes: WP_003984042.1 and WP_003984043.1

13. Tryptophan synthase (indoleglycerol phosphate), EC 4.2.1.20
   C'-(3-Indolyl)-glycerol 3-phosphate -> Glyceraldehyde 3-phosphate + Indole  (cytosol)
   Genes: WP_003984042.1 and WP_003984043.1

14. Tryptophan synthase (indole), EC 4.2.1.20
   Indole + L-Serine -> H2O + L-Tryptophan  (cytosol)
   Genes: WP_003984042.1 and WP_003984043.1

15. Phenylalanine transaminase, EC 2.6.1.9
   2-Oxoglutarate + L-Phenylalanine <-> L-Glutamate + Phenylpyruvate  (cytosol)
   Genes: WP_003980264.1 or WP_003980424.1 or WP_003981034.1 or WP_003985003.1 or WP_003985447.1 or WP_030182539.1

16. Tyrosine transaminase, EC 2.6.1.1, 2.6.1.5, 2.6.1.57
   2-Oxoglutarate + L-Tyrosine <-> 3-(4-Hydroxyphenyl)pyruvate + L-Glutamate  (cytosol)
   Genes: WP_003980264.1 or WP_003981034.1 or WP_003985003.1 or WP_003985447.1 or WP_030182539.1

17. Chorismate mutase, EC 5.4.99.5
   Chorismate -> Prephenate  (cytosol)
   Genes: WP_003982023.1 or WP_003985979.1 or WP_003986822.1 or WP_003987279.1

18. Prephenate dehydrogenase, EC 1.3.1.12
   NAD+ + Prephenate -> 3-(4-Hydroxyphenyl)pyruvate + CO2 + NADH  (cytosol)
   Genes: WP_003980916.1 or WP_003985608.1 or WP_003985979.1

19. Prephenate dehydratase, EC 4.2.1.91
   H+ + Prephenate -> CO2 + H2O + Phenylpyruvate  (cytosol)
   Genes: WP_003978979.1

20. Indole 3 pyruvate decarboxylase, EC 4.1.1.74
   H+ + Indolepyruvate <-> CO2 + Indole 3 acetaldehyde  (cytosol)
   Genes: WP_003985080.1

Genes: WP_003982408.1, WP_003985919.1, WP_003986453.1, WP_003984400.1, WP_003985324.1, WP_030181829.1, WP_003982023.1, WP_003985979.1, WP_003986822.1, WP_003987279.1, WP_003984691.1, WP_003983708.1, WP_003984693.1, WP_078587004.1, WP_003984176.1, WP_003984694.1, WP_003984396.1, WP_003985080.1, WP_003980264.1, WP_003980424.1, WP_003981034.1, WP_003985003.1, WP_003985447.1, WP_030182539.1, WP_003980916.1, WP_003985608.1, WP_003978979.1, WP_003984415.1, WP_003983260.1, WP_003984690.1, WP_003984692.1, WP_003984042.1, WP_003984043.1